One subsystem of Path2Models BMID000000141600, a genome-scale metabolic model of Pyrobaculum aerophilum (strain ATCC 51768 / IM2 / DSM 7523 / JCM 9630 / NBRC 100827): 2 reactions and 3 genes.
The model assigns no subsystems; reactions are grouped by the KEGG pathway of their KEGG reaction, so a group may be only a fragment of its pathway. Arrows are two-way because the pipeline did not curate directions.

1. 1-hydroxymethylnaphthalene:NAD+ oxidoreductase, EC 1.1.1.1
   H(+) + NADH(2-) + 1-naphthaldehyde <-> (1-naphthyl)methanol + NAD(+)  (intracellular)
   Genes: PAE_RS06720 or PAE_RS07755 or PAE_RS09845

2. (2-naphthyl)methanol:NAD+ oxidoreductase, EC 1.1.1.1, 1.1.1.90
   H(+) + NADH(2-) + 2-naphthaldehyde <-> (2-naphthyl)methanol + NAD(+)  (intracellular)
   Genes: PAE_RS06720 or PAE_RS07755 or PAE_RS09845

Genes: PAE_RS06720, PAE_RS07755, PAE_RS09845

Subsystem: Naphthalene degradation